Pathway: Sulfur metabolism - Pseudoalteromonas viridis
KEGG pathway pvb00920
Organism: Pseudoalteromonas viridis (Prokaryotes > Bacteria > other Gammaproteobacteria > Pseudoalteromonas)
The steps and any description are KEGG's general ones. This genome's genes are matched to them by orthology.
Class: Metabolism > Energy metabolism

Sulfur is an essential element for life and the metabolism of organic sulfur compounds plays an important role in the global sulfur cycle. Sulfur occurs in various oxidation states ranging from +6 in sulfate to -2 in sulfide (H2S). Sulfate reduction can occur in both an energy consuming assimilatory pathway and an energy producing dissimilatory pathway. The assimilatory pathway, which is found in a wide range of organisms, produces reduced sulfur compounds for the biosynthesis of S-containing amino acids and does not lead to direct excretion of sulfide. In the dissimilatory pathway, which is restricted to obligatory anaerobic bacterial and archaeal lineages, sulfate (or sulfur) is the terminal electron acceptor of the respiratory chain producing large quantities of inorganic sulfide. Both pathways start from the activation of sulfate by reaction with ATP to form adenylyl sulfate (APS). In the assimilatory pathway APS is converted to 3'-phosphoadenylyl sulfate (PAPS) and then reduced to sulfite, and sulfite is further reduced to sulfide by the assimilatory sulfite reductase. In the dissimilatory pathway APS is directly reduced to sulfite, and sulfite is further reduced to sulfide by the dissimilatory sulfite reductase. The capacity for oxidation of sulfur is quite widespread among bacteria and archaea, comprising phototrophs and chemolithoautotrophs. The SOX (sulfur-oxidation) system is a well-known sulfur oxidation pathway and is found in both photosynthetic and non-photosynthetic sulfur-oxidizing bacteria. Green sulfur bacteria and purple sulfur bacteria carry out anoxygenic photosynthesis with reduced sulfur compounds such as sulfide and elemental sulfur, as well as thiosulfate (in some species with the SOX system), as the electron donor for photoautotrophic growth. In some chemolithoautotrophic sulfur oxidizers (such as Thiobacillus denitrificans), it has been suggested that dissimilatory sulfur reduction enzymes operate in the reverse direction, forming a sulfur oxidation pathway from sulfite to APS and then to sulfate.

## Assimilatory sulfate reduction, sulfate => H2S (module M00176, complete in this genome)
Step 1: Sulfate <=> Adenylyl sulfate. ATP + Sulfate <=> Diphosphate + Adenylyl sulfate (R00529, EC 2.7.7.4). Catalysed by sulfate adenylyltransferase subunit 1: cysN (J5X90_06975); sulfate adenylyltransferase subunit 2: cysD (J5X90_06980).
Step 2: Adenylyl sulfate => 3'-Phosphoadenylyl sulfate. ATP + Adenylyl sulfate <=> ADP + 3'-Phosphoadenylyl sulfate (R00509, EC 2.7.1.25). Catalysed by adenylylsulfate kinase: cysC (J5X90_06965).
Step 3: 3'-Phosphoadenylyl sulfate => Sulfite. Thioredoxin + 3'-Phosphoadenylyl sulfate <=> Thioredoxin disulfide + Sulfite + Adenosine 3',5'-bisphosphate (R02021, EC 1.8.4.8). Catalysed by phosphoadenosine phosphosulfate reductase: J5X90_04075.
Step 4: Sulfite <=> Hydrogen sulfide. Hydrogen sulfide + 3 NADP+ + 3 H2O <=> Sulfite + 3 NADPH + 3 H+ (R00858, EC 1.8.1.2). Catalysed by sulfite reductase (NADPH) flavoprotein alpha-component: J5X90_04085; sulfite reductase (NADPH) hemoprotein beta-component: cysI (J5X90_04080).

## Cysteine biosynthesis, serine => cysteine (module M00021, complete in this genome)
Step 1: L-Serine => O-Acetyl-L-serine. L-Serine + Acetyl-CoA <=> O-Acetyl-L-serine + CoA (R00586, EC 2.3.1.30). Catalysed by serine O-acetyltransferase: cysE (J5X90_02645).
Step 2: O-Acetyl-L-serine + Hydrogen sulfide => L-Cysteine. O-Acetyl-L-serine + Hydrogen sulfide <=> L-Cysteine + Acetate (R00897, EC 2.5.1.47). Catalysed by cysteine synthase: cysK (J5X90_12840).

## Further reactions
3'-Phosphoadenylyl sulfate => Adenylyl sulfate. 3'-Phosphoadenylyl sulfate + H2O <=> Adenylyl sulfate + Orthophosphate (R00508, EC 3.1.3.7). Catalysed by 3'(2'), 5'-bisphosphate nucleotidase: cysQ (J5X90_04585), cysQ (J5X90_06960).
O-Succinyl-L-homoserine + Hydrogen sulfide => Succinate + L-Homocysteine. O-Succinyl-L-homoserine + Hydrogen sulfide <=> L-Homocysteine + Succinate (R01288, EC 2.5.1.48). Catalysed by cystathionine gamma-synthase: metB (J5X90_06595).
Thiosulfate => Sulfite. Thiosulfate + Cyanide ion <=> Sulfite + Thiocyanate (R01931, EC 2.8.1.1). Catalysed by thiosulfate/3-mercaptopyruvate sulfurtransferase: J5X90_07985; thiosulfate sulfurtransferase: glpE (J5X90_09135).
L-Homoserine => O-Succinyl-L-homoserine. Succinyl-CoA + L-Homoserine <=> CoA + O-Succinyl-L-homoserine (R01777, EC 2.3.1.46). Catalysed by homoserine O-succinyltransferase/O-acetyltransferase: J5X90_06475, metA (J5X90_11120).

## Modules complete in this genome
Cysteine biosynthesis, serine => cysteine (M00021)
Assimilatory sulfate reduction, sulfate => H2S (M00176)
